A KEGG organism pathway
Organism: Leptotrichia buccalis (Prokaryotes > Bacteria > Fusobacteriota > Leptotrichia)
Projected from a reference pathway through KEGG orthologs, so not all of it need apply to this organism.

Genes
* Lebu_1961: enolase [K01689; EC 4.2.1.11]
* Lebu_1456: Polyribonucleotide nucleotidyltransferase [K00962; EC 2.7.7.8]
* Lebu_2002: ribonuclease R [K12573; EC 3.1.13.1]
* Lebu_1602: DEAD/DEAH box helicase domain protein [K05592; EC 5.6.2.7]
* Lebu_1922: transcription termination factor Rho [K03628]
* Lebu_0691: RNA binding metal dependent phosphohydrolase [K18682; EC 3.1.-.-]
* Lebu_0335: beta-lactamase domain protein [K12574; EC 3.1.-.-]
* Lebu_0873: 6-phosphofructokinase [K00850; EC 2.7.1.11]
* Lebu_2223: chaperone protein DnaK [K04043]
* Lebu_0782: 2-alkenal reductase [K04043]
* Lebu_1026: 2-alkenal reductase [K04043]
* Lebu_0849: chaperonin GroEL [K04077; EC 5.6.1.7]

Name of this pathway: RNA degradation - Leptotrichia buccalis
KEGG pathway lba03018
Class: Genetic Information Processing > Folding, sorting and degradation

The correct processing, quality control and turnover of cellular RNA molecules are critical to many aspects in the expression of genetic information. In eukaryotes, two major pathways of mRNA decay exist and both pathways are initiated by poly(A) shortening of the mRNA. In the 5' to 3' pathway, this is followed by decapping which then permits the 5' to 3' exonucleolytic degradation of transcripts. In the 3' to 5' pathway, the exosome, a large multisubunit complex, plays a key role. The exosome exists in archaeal cells, too. In bacteria, endoribonuclease E, a key enzyme involved in RNA decay and processing, organizes a protein complex called degradosome. RNase E or R interacts with the phosphate-dependent exoribonuclease polynucleotide phosphorylase, DEAD-box helicases, and additional factors in the RNA-degrading complex.
